A KEGG organism pathway
Organism: Gordonia polyisoprenivorans (Prokaryotes > Bacteria > Actinomycetota > Gordonia)
Projected from a reference pathway through KEGG orthologs, so not all of it need apply to this organism.

## Genes
rnc (GPOL_c19760): ribonuclease 3 [K03685; EC 3.1.26.3]
orn (GPOL_c19090): oliGPOLibonuclease Orn [K13288; EC 3.1.-.-]

Name of this pathway: Ribosome biogenesis in eukaryotes - Gordonia polyisoprenivorans
KEGG pathway gpo03008
Class: Genetic Information Processing > Translation

Ribosomes are the cellular factories responsible for making proteins. In eukaryotes, ribosome biogenesis involves the production and correct assembly of four rRNAs and about 80 ribosomal proteins. It requires hundreds of factors not present in the mature particle. In the absence of these proteins, ribosome biogenesis is stalled and cell growth is terminated even under optimal growth conditions. The primary pre-rRNA transcript is assembled into the 90S pre-ribosome, which contains both 40S and 60S assembly factors. Within this complex, the pre-rRNA is cleaved. pre-60S ribosomes are subjected to several sequential processing steps in the nucleoplasm involving numerous assembly intermediates before it is exported to the cytoplasm and matured into the 60S ribosomal subunit. The pre-40S ribosome is matured to the small ribosomal subunit in the cytoplasm by cleavage.
